Protoheme biosynthesis in Thielaviopsis punctulata

Class: Porphyrin-containing compound metabolism. Proteins placed by automatic annotation (unreviewed entries).

Other members. Genes: TD95_001464 (A0A0F4ZII0)
